Pathway: Degradation of flavonoids - Pseudomonas umsongensis
KEGG pathway pum00946
Organism: Pseudomonas umsongensis (Prokaryotes > Bacteria > other Gammaproteobacteria > Pseudomonas)
Projected from a reference pathway through KEGG orthologs, so not all of it need apply to this organism.
Only part of this genome's gene assignments is listed here.
Class: Metabolism > Biosynthesis of other secondary metabolites

Reactions
- Daidzin => Daidzein. Daidzin + H2O <=> Daidzein + beta-D-Glucose (R13051, EC 3.2.1.21). Catalysed by beta-glucosidase: bglX (HGP31_07020).
- Genistin => Genistein. Genistin + H2O <=> Genistein + beta-D-Glucose (R13052, EC 3.2.1.21). Catalysed by beta-glucosidase: bglX.
- Isoquercitrin => Quercetin. Isoquercitrin + H2O <=> Quercetin + beta-D-Glucose (R13065, EC 3.2.1.21). Catalysed by beta-glucosidase: bglX.
- Naringenin 7-O-beta-D-glucoside => Naringenin. Naringenin 7-O-beta-D-glucoside + H2O <=> Naringenin + beta-D-Glucose (R13081, EC 3.2.1.21). Catalysed by beta-glucosidase: bglX.
